RNA biosynthesis > DNA-dependent RNA polymerase (Pol) complexes
Acer truncatum, MapMan bin assignment (PLAZA 5.0)

Identifier: 15.1
Parent bin: RNA biosynthesis
Child terms with annotated genes: RNA biosynthesis > DNA-dependent RNA polymerase (Pol) complexes > Pol I catalytic components (2); RNA biosynthesis > DNA-dependent RNA polymerase (Pol) complexes > Pol II catalytic components (2); RNA biosynthesis > DNA-dependent RNA polymerase (Pol) complexes > Pol III catalytic components (3); RNA biosynthesis > DNA-dependent RNA polymerase (Pol) complexes > Pol IV catalytic components (1); RNA biosynthesis > DNA-dependent RNA polymerase (Pol) complexes > Pol V catalytic components (1); RNA biosynthesis > DNA-dependent RNA polymerase (Pol) complexes > Pol I-V shared regulatory components (21)

RNA biosynthesis > DNA-dependent RNA polymerase (Pol) complexes > Pol I catalytic components (2):
Atru.chr1.1030 Atru.chr12.1303

RNA biosynthesis > DNA-dependent RNA polymerase (Pol) complexes > Pol II catalytic components (2):
Atru.chr11.1223, Atru.chr3.911

RNA biosynthesis > DNA-dependent RNA polymerase (Pol) complexes > Pol III catalytic components (3):
Atru.chr3.3761, Atru.chr3.3763, Atru.chr12.1245

RNA biosynthesis > DNA-dependent RNA polymerase (Pol) complexes > Pol IV catalytic components (1):
Atru.chr9.1533

RNA biosynthesis > DNA-dependent RNA polymerase (Pol) complexes > Pol V catalytic components (1):
Atru.chr12.1341

RNA biosynthesis > DNA-dependent RNA polymerase (Pol) complexes > Pol I-V shared regulatory components (21):
Atru.chr1.1488 Atru.chr1.2178 Atru.chr1.512 Atru.chr10.967 Atru.chr11.2061 Atru.chr11.2605 Atru.chr12.1363 Atru.chr13.1634 Atru.chr3.2134 Atru.chr3.4016 Atru.chr3.4044 Atru.chr4.1359 Atru.chr4.2235 Atru.chr4.2236 Atru.chr4.2257 Atru.chr4.3028 Atru.chr5.2594 Atru.chr6.1322 Atru.chr7.1387 Atru.chr8.85 Atru.chr9.455
